# Valine, leucine and isoleucine biosynthesis - Blautia massiliensis
KEGG pathway bmas00290
Organism: Blautia massiliensis (Prokaryotes > Bacteria > Clostridia > Blautia)
The steps and any description are KEGG's general ones. This genome's genes are matched to them by orthology.
Class: Metabolism > Amino acid metabolism

Valine/isoleucine biosynthesis, pyruvate => valine / 2-oxobutanoate => isoleucine (module M00019, complete in this genome)
Step 1: Pyruvate => (S)-2-Acetolactate. (S)-2-Acetolactate + CO2 <=> 2 Pyruvate (R00226, EC 2.2.1.6). Catalysed by acetolactate synthase I/II/III large subunit: LK422_00140, ilvB (LK422_04700), ilvB (LK422_14095); acetolactate synthase I/III small subunit: ilvN (LK422_06015), ilvN (LK422_14100).
Step 2: (S)-2-Acetolactate <=> 3-Hydroxy-3-methyl-2-oxobutanoic acid (R05071, EC 1.1.1.86). Catalysed by ketol-acid reductoisomerase: ilvC (LK422_06020).
Step 3: 3-Hydroxy-3-methyl-2-oxobutanoic acid <=> (R)-2,3-Dihydroxy-3-methylbutanoate. (R)-2,3-Dihydroxy-3-methylbutanoate + NADP+ <=> 3-Hydroxy-3-methyl-2-oxobutanoic acid + NADPH + H+ (R04440, EC 1.1.1.86). Catalysed by ketol-acid reductoisomerase: ilvC.
* Alternative to steps 2-3: (S)-2-Acetolactate => (R)-2,3-Dihydroxy-3-methylbutanoate. (R)-2,3-Dihydroxy-3-methylbutanoate + NADP+ <=> (S)-2-Acetolactate + NADPH + H+ (R04439, EC 1.1.1.86). Catalysed by ketol-acid reductoisomerase: ilvC.
Step 4: (R)-2,3-Dihydroxy-3-methylbutanoate => 3-Methyl-2-oxobutanoic acid. (R)-2,3-Dihydroxy-3-methylbutanoate <=> 3-Methyl-2-oxobutanoic acid + H2O (R04441, EC 4.2.1.9). Catalysed by dihydroxy-acid dehydratase: ilvD (LK422_04695), LK422_13210, ilvD (LK422_16105).
Step 5: 3-Methyl-2-oxobutanoic acid => L-Valine. L-Valine + 2-Oxoglutarate <=> 3-Methyl-2-oxobutanoic acid + L-Glutamate (R01214, EC 2.6.1.42). Catalysed by branched-chain amino acid aminotransferase: LK422_11770.
Step 6: New starting compound: 2-Oxobutanoate => (S)-2-Aceto-2-hydroxybutanoate. Pyruvate + 2-Oxobutanoate <=> (S)-2-Aceto-2-hydroxybutanoate + CO2 (R08648, EC 2.2.1.6). Catalysed by acetolactate synthase I/II/III large subunit: LK422_00140, ilvB; acetolactate synthase I/III small subunit: ilvN.
Step 7: (S)-2-Aceto-2-hydroxybutanoate <=> (R)-3-Hydroxy-3-methyl-2-oxopentanoate (R05069, EC 1.1.1.86). Catalysed by ketol-acid reductoisomerase: ilvC.
Step 8: (R)-3-Hydroxy-3-methyl-2-oxopentanoate <=> (R)-2,3-Dihydroxy-3-methylpentanoate. (R)-2,3-Dihydroxy-3-methylpentanoate + NADP+ <=> (R)-3-Hydroxy-3-methyl-2-oxopentanoate + NADPH + H+ (R05068, EC 1.1.1.86). Catalysed by ketol-acid reductoisomerase: ilvC.
Step 9: (R)-2,3-Dihydroxy-3-methylpentanoate => (S)-3-Methyl-2-oxopentanoic acid. (R)-2,3-Dihydroxy-3-methylpentanoate <=> (S)-3-Methyl-2-oxopentanoic acid + H2O (R05070, EC 4.2.1.9). Catalysed by dihydroxy-acid dehydratase: ilvD, LK422_13210.
Step 10: (S)-3-Methyl-2-oxopentanoic acid => L-Isoleucine. L-Isoleucine + 2-Oxoglutarate <=> (S)-3-Methyl-2-oxopentanoic acid + L-Glutamate (R02199, EC 2.6.1.42). Catalysed by branched-chain amino acid aminotransferase: LK422_11770.

Leucine biosynthesis, 2-oxoisovalerate => 2-oxoisocaproate (module M00432, complete in this genome)
Step 1: 3-Methyl-2-oxobutanoic acid + Acetyl-CoA => alpha-Isopropylmalate. alpha-Isopropylmalate + CoA <=> Acetyl-CoA + 3-Methyl-2-oxobutanoic acid + H2O (R01213, EC 2.3.3.13). Catalysed by 2-isopropylmalate synthase: LK422_06050.
Step 2: alpha-Isopropylmalate <=> (2R,3S)-3-Isopropylmalate. alpha-Isopropylmalate <=> 2-Isopropylmaleate + H2O (R03968, EC 4.2.1.33). Catalysed by 3-isopropylmalate/(R)-2-methylmalate dehydratase large subunit: LK422_10015, LK422_10025; 3-isopropylmalate/(R)-2-methylmalate dehydratase small subunit: LK422_10020, leuD (LK422_10030). Then: (2R,3S)-3-Isopropylmalate <=> 2-Isopropylmaleate + H2O (R04001, EC 4.2.1.33). Catalysed by 3-isopropylmalate/(R)-2-methylmalate dehydratase large subunit: LK422_10015, LK422_10025; 3-isopropylmalate/(R)-2-methylmalate dehydratase small subunit: LK422_10020, leuD.
Step 3: (2R,3S)-3-Isopropylmalate => 4-Methyl-2-oxopentanoate. (2R,3S)-3-Isopropylmalate + NAD+ <=> (2S)-2-Isopropyl-3-oxosuccinate + NADH + H+ (R04426, EC 1.1.1.85). Catalysed by 3-isopropylmalate dehydrogenase: leuB (LK422_04690). Then: 4-Methyl-2-oxopentanoate + CO2 <=> (2S)-2-Isopropyl-3-oxosuccinate (R01652). Non-enzymatic.

Isoleucine biosynthesis, pyruvate => 2-oxobutanoate (module M00535, partly present)
Step 1: Pyruvate => (R)-2-Methylmalate. Reaction R07399. No gene is listed for this step.
Step 2: (R)-2-Methylmalate => 2-Methylmaleate. (R)-2-Methylmalate <=> 2-Methylmaleate + H2O (R03896, EC 4.2.1.35). Catalysed by 3-isopropylmalate/(R)-2-methylmalate dehydratase large subunit: LK422_10015, LK422_10025; 3-isopropylmalate/(R)-2-methylmalate dehydratase small subunit: LK422_10020, leuD.
Step 3: 2-Methylmaleate => D-erythro-3-Methylmalate. 2-Methylmaleate + H2O <=> D-erythro-3-Methylmalate (R03898, EC 4.2.1.35). Catalysed by 3-isopropylmalate/(R)-2-methylmalate dehydratase large subunit: LK422_10015, LK422_10025; 3-isopropylmalate/(R)-2-methylmalate dehydratase small subunit: LK422_10020, leuD.
Step 4: D-erythro-3-Methylmalate => 2-Oxobutanoate. 2-Oxobutanoate + CO2 + NADH + H+ <=> D-erythro-3-Methylmalate + NAD+ (R00994, EC 1.1.1.85). Catalysed by 3-isopropylmalate dehydrogenase: leuB.

Further reactions
* L-Threonine => 2-Oxobutanoate. L-Threonine <=> 2-Oxobutanoate + Ammonia (R00996, EC 4.3.1.19). Catalysed by threonine dehydratase: ilvA (LK422_06590).
* 3-Methyl-2-oxobutanoic acid <=> L-Valine. L-Valine + Pyruvate <=> 3-Methyl-2-oxobutanoic acid + L-Alanine (R01215, EC 2.6.1.66). Catalysed by alanine-synthesizing transaminase: LK422_11250.
* L-Leucine <=> 4-Methyl-2-oxopentanoate. L-Leucine + 2-Oxoglutarate <=> 4-Methyl-2-oxopentanoate + L-Glutamate (R01090, EC 2.6.1.42). Catalysed by branched-chain amino acid aminotransferase: LK422_11770.

Modules complete in this genome
* Valine/isoleucine biosynthesis, pyruvate => valine / 2-oxobutanoate => isoleucine (M00019)
* Isoleucine biosynthesis, threonine => 2-oxobutanoate => isoleucine (M00570)
* Leucine biosynthesis, 2-oxoisovalerate => 2-oxoisocaproate (M00432)
